Vesicle trafficking > Golgi-ER retrograde trafficking > Coat protein I (COPI) coatomer machinery > coat protein complex > cargo adaptor F-subcomplex
Oryza sativa ssp. indica, MapMan bin assignment (PLAZA 5.0)

Identifier: 22.2.1.1.4
Parent bin: Vesicle trafficking > Golgi-ER retrograde trafficking > Coat protein I (COPI) coatomer machinery > coat protein complex
Child terms with annotated genes: Vesicle trafficking > Golgi-ER retrograde trafficking > Coat protein I (COPI) coatomer machinery > coat protein complex > cargo adaptor F-subcomplex > subunit beta (2); Vesicle trafficking > Golgi-ER retrograde trafficking > Coat protein I (COPI) coatomer machinery > coat protein complex > cargo adaptor F-subcomplex > subunit gamma (2); Vesicle trafficking > Golgi-ER retrograde trafficking > Coat protein I (COPI) coatomer machinery > coat protein complex > cargo adaptor F-subcomplex > subunit delta (4); Vesicle trafficking > Golgi-ER retrograde trafficking > Coat protein I (COPI) coatomer machinery > coat protein complex > cargo adaptor F-subcomplex > subunit zeta (3)

Vesicle trafficking > Golgi-ER retrograde trafficking > Coat protein I (COPI) coatomer machinery > coat protein complex > cargo adaptor F-subcomplex > subunit beta (2):
OsR498G0100676000.01 OsR498G1119497200.01

Vesicle trafficking > Golgi-ER retrograde trafficking > Coat protein I (COPI) coatomer machinery > coat protein complex > cargo adaptor F-subcomplex > subunit gamma (2):
OsR498G0305492100.01, OsR498G0713703300.01

Vesicle trafficking > Golgi-ER retrograde trafficking > Coat protein I (COPI) coatomer machinery > coat protein complex > cargo adaptor F-subcomplex > subunit delta (4):
OsR498G0102275200.01 OsR498G0815920400.01 OsR498G0510437500.01 OsR498G0510437100.01

Vesicle trafficking > Golgi-ER retrograde trafficking > Coat protein I (COPI) coatomer machinery > coat protein complex > cargo adaptor F-subcomplex > subunit zeta (3):
- OsR498G0102297100.01
- OsR498G0203553300.01
- OsR498G0510991000.01
